A KEGG organism pathway
Organism: Neisseria brasiliensis (Prokaryotes > Bacteria > Betaproteobacteria > Neisseria)
Derived from the reference map by orthology, which does not show that the pathway is active here.

Reaction sequence 1
1. L-Aspartate => 4-Phospho-L-aspartate. ATP + L-Aspartate <=> ADP + 4-Phospho-L-aspartate (R00480, EC 2.7.2.4). Catalysed by aspartate kinase: GJV52_01600.
2. 4-Phospho-L-aspartate => L-Aspartate 4-semialdehyde. L-Aspartate 4-semialdehyde + Orthophosphate + NADP+ <=> 4-Phospho-L-aspartate + NADPH + H+ (R02291, EC 1.2.1.11). Catalysed by aspartate-semialdehyde dehydrogenase: asd (GJV52_03750).
3. L-Aspartate 4-semialdehyde <=> L-Homoserine. L-Homoserine + NAD+ <=> L-Aspartate 4-semialdehyde + NADH + H+ (R01773, EC 1.1.1.3). Catalysed by homoserine dehydrogenase: GJV52_10460. Alternatively: L-Homoserine + NADP+ <=> L-Aspartate 4-semialdehyde + NADPH + H+ (R01775, EC 1.1.1.3). Catalysed by homoserine dehydrogenase: GJV52_10460.
4. L-Homoserine => O-Phospho-L-homoserine. ATP + L-Homoserine <=> ADP + O-Phospho-L-homoserine (R01771, EC 2.7.1.39). Catalysed by homoserine kinase type II: thrB (GJV52_07755).
5. O-Phospho-L-homoserine => L-Threonine. O-Phospho-L-homoserine + H2O <=> L-Threonine + Orthophosphate (R01466, EC 4.2.3.1). Catalysed by threonine synthase: GJV52_12100.

Reaction sequence 2
1. Choline => Betaine aldehyde. Choline + Acceptor <=> Betaine aldehyde + Reduced acceptor (R01025, EC 1.1.99.1). Catalysed by choline dehydrogenase: betA (GJV52_07925).
2. Betaine aldehyde => Betaine. Betaine aldehyde + NAD+ + H2O <=> Betaine + NADH + 2 H+ (R02565, EC 1.2.1.8). Catalysed by betaine-aldehyde dehydrogenase: betB (GJV52_07935). Alternatively: Betaine aldehyde + NADP+ + H2O <=> Betaine + NADPH + 2 H+ (R02566, EC 1.2.1.8). Catalysed by betaine-aldehyde dehydrogenase: betB.

Reaction sequence 3
1. Glycine + Lipoylprotein <=> [Protein]-S8-aminomethyldihydrolipoyllysine + CO2 (R03425, EC 1.4.4.2). Catalysed by glycine cleavage system P protein (glycine dehydrogenase): gcvP (GJV52_02655).
2. [Protein]-S8-aminomethyldihydrolipoyllysine + Tetrahydrofolate <=> Dihydrolipoylprotein + 5,10-Methylenetetrahydrofolate + Ammonia (R04125, EC 2.1.2.10). Catalysed by glycine cleavage system T protein (aminomethyltransferase): gcvT (GJV52_02680).
3. Dihydrolipoylprotein => Lipoylprotein. Dihydrolipoylprotein + NAD+ <=> Lipoylprotein + NADH + H+ (R03815, EC 1.8.1.4). Catalysed by dihydrolipoyl dehydrogenase: lpdA (GJV52_09360), lpdA (GJV52_11200), GJV52_11570.
4. From the substrate of step 2: Glycine + Tetrahydrofolate => Ammonia + 5,10-Methylenetetrahydrofolate. Glycine + Tetrahydrofolate + NAD+ <=> 5,10-Methylenetetrahydrofolate + Ammonia + CO2 + NADH + H+ (R01221, EC 1.4.1.27). Catalysed by glycine cleavage system P protein (glycine dehydrogenase): gcvP; dihydrolipoyl dehydrogenase: lpdA, GJV52_11570; glycine cleavage system T protein (aminomethyltransferase): gcvT; glycine cleavage system H protein: gcvH (GJV52_02675).

Reaction sequence 4 (genes listed for only part of it)
1. 3-Phospho-D-glycerate <=> 3-Phosphonooxypyruvate. Reaction R01513. No gene is listed for this step.
2. 3-Phosphonooxypyruvate <=> O-Phospho-L-serine. O-Phospho-L-serine + 2-Oxoglutarate <=> 3-Phosphonooxypyruvate + L-Glutamate (R04173, EC 2.6.1.52). Catalysed by phosphoserine aminotransferase: serC (GJV52_02350).
3. O-Phospho-L-serine => L-Serine. O-Phospho-L-serine + H2O <=> L-Serine + Orthophosphate (R00582, EC 3.1.3.3). Catalysed by phosphoserine phosphatase: serB (GJV52_08835).

Further reactions
  L-Aspartate 4-semialdehyde => L-2,4-Diaminobutanoate. L-Glutamate + L-Aspartate 4-semialdehyde <=> 2-Oxoglutarate + L-2,4-Diaminobutanoate (R06977, EC 2.6.1.76). Catalysed by diaminobutyrate-2-oxoglutarate transaminase: GJV52_00595.
  Glycine <=> L-Serine. 5,10-Methylenetetrahydrofolate + Glycine + H2O <=> Tetrahydrofolate + L-Serine (R00945, EC 2.1.2.1). Catalysed by glycine hydroxymethyltransferase: GJV52_11810.
  L-Serine => Pyruvate. L-Serine <=> Pyruvate + Ammonia (R00220, EC 4.3.1.19). Catalysed by threonine dehydratase: ilvA (GJV52_10280).
  L-2,4-Diaminobutanoate => 1,3-Diaminopropane. L-2,4-Diaminobutanoate <=> 1,3-Diaminopropane + CO2 (R07650, EC 4.1.1.86). Catalysed by L-2,4-diaminobutyrate decarboxylase: GJV52_00590.
  L-Allothreonine => L-2-Amino-3-oxobutanoic acid. L-Allothreonine + NADP+ <=> L-2-Amino-3-oxobutanoic acid + NADPH + H+ (R10851, EC 1.1.1.381). Catalysed by 3-hydroxy acid dehydrogenase / malonic semialdehyde reductase: GJV52_01455.
  L-Threonine => 2-Oxobutanoate. L-Threonine <=> 2-Oxobutanoate + Ammonia (R00996, EC 4.3.1.19). Catalysed by threonine dehydratase: ilvA.
  L-Serine <=> D-Serine (R00589, EC 5.1.1.10). Catalysed by amino-acid racemase: GJV52_08425.
  L-Serine => Phosphatidylserine. CDP-diacylglycerol + L-Serine <=> CMP + Phosphatidylserine (R01800, EC 2.7.8.8). Catalysed by CDP-diacylglycerol---serine O-phosphatidyltransferase: pssA (GJV52_01345).
  L-Serine => L-Tryptophan. L-Serine + Indoleglycerol phosphate <=> L-Tryptophan + D-Glyceraldehyde 3-phosphate + H2O (R02722, EC 4.2.1.20). Catalysed by tryptophan synthase alpha chain: GJV52_08680; tryptophan synthase beta chain: trpB (GJV52_00050), trpB (GJV52_06835).
  D-Glycerate <=> Hydroxypyruvate. D-Glycerate + NAD+ <=> Hydroxypyruvate + NADH + H+ (R01388, EC 1.1.1.29). Catalysed by glycerate dehydrogenase: GJV52_05665.
  D-Glycerate => 2-Phospho-D-glycerate. D-Glycerate + ATP <=> 2-Phospho-D-glycerate + ADP (R08572, EC 2.7.1.165). Catalysed by glycerate 2-kinase: GJV52_10690.
  2-Phospho-D-glycerate <=> 3-Phospho-D-glycerate (R01518, EC 5.4.2.11). Catalysed by 2,3-bisphosphoglycerate-dependent phosphoglycerate mutase: GJV52_03805.

The pathway described above: Glycine, serine and threonine metabolism - Neisseria brasiliensis
KEGG pathway nbl00260
Class: Metabolism > Amino acid metabolism

Modules complete in this genome
  Threonine biosynthesis, aspartate => homoserine => threonine (M00018)
  Betaine biosynthesis, choline => betaine (M00555)
  Glycine cleavage system (M00621)
